One subsystem of EMBL GEMs Streptomyces glaucescens GLA O, a genome-scale metabolic model of Streptomyces glaucescens GLA O: 3 reactions and 4 genes.
The model file names no subsystems; reactions are grouped by the subsystem or pathway that their identifiers have in BiGG, VMH, KEGG or MetaCyc, so a group may be only a fragment of its pathway.

reaction | equation | compartment | EC | gene rule | PMID
Adenylate kinase (Inorganic triphosphate) | AMP + Inorganic triphosphate ⇌ ADP + Diphosphate | cytosol | 2.7.4.3 | WP_043503337.1 | -
CTP synthase  NH3 | ATP + Ammonium + UTP → ADP + CTP + 2 H+ + Phosphate | cytosol | 6.3.4.2 | WP_043499535.1 or WP_043504864.1 | -
5-Methylcytosine aminohydrolase | H+ + H2O + 5-Methylcytosine ⇌ Ammonium + Thymine | cytosol | 3.5.4.1 | WP_043502218.1 | -

Subsystem: Nucleotide Metabolism